A KEGG organism pathway
Organism: Desulfomicrobium orale (Prokaryotes > Bacteria > Thermodesulfobacteriota > Desulfomicrobium)
Projected from a reference pathway through KEGG orthologs, so not all of it need apply to this organism.

Genes
AXF15_07010: hypothetical protein [K11530; EC 5.3.1.32]
AXF15_10010: conjugal transfer protein TrbB [K20527; EC 7.4.2.8]
AXF15_12340: conjugal transfer protein TrbB [K20527; EC 7.4.2.8]
AXF15_12345: conjugal transfer protein TrbC [K20528]
AXF15_10005: conjugal transfer protein TrbC [K20528]
AXF15_10000: type IV secretion protein [K20529]
AXF15_12350: conjugal transfer protein TrbD [K20529]
AXF15_12355: conjugal transfer protein TrbE [K20530; EC 7.4.2.8]
AXF15_09995: conjugal transfer protein TrbE [K20530; EC 7.4.2.8]
AXF15_09965: hypothetical protein [K20266]
AXF15_12365: hypothetical protein [K07344]
AXF15_09955: hypothetical protein [K07344]
AXF15_12370: conjugal transfer protein [K20531]
AXF15_09990: conjugal transfer protein TrbF [K20531]
AXF15_09975: conjugal transfer protein TrbG [K20532]
AXF15_12375: hypothetical protein [K20532]
AXF15_12380: hypothetical protein [K20267]
AXF15_12385: hypothetical protein [K20533]
AXF15_09970: hypothetical protein [K20533]
AXF15_12045: branched-chain amino acid ABC transporter substrate-binding protein [K01999]
AXF15_06565: branched chain amino acid ABC transporter substrate-binding protein [K01999]
AXF15_12725: branched chain amino acid ABC transporter substrate-binding protein [K01999]
AXF15_12050: ABC transporter permease [K01997]
AXF15_06560: ABC transporter permease [K01997]
AXF15_12720: branched-chain amino acid transporter permease subunit LivH [K01997]
AXF15_12055: ABC transporter permease [K01998]
AXF15_06555: branched-chain amino acid ABC transporter permease [K01998]
AXF15_12715: branched-chain amino acid ABC transporter permease [K01998]
livG (AXF15_12060): high-affinity branched-chain amino acid ABC transporter ATP-binding protein LivG [K01995]
AXF15_06550: ABC transporter ATP-binding protein [K01995]
AXF15_12710: ABC transporter ATP-binding protein [K01995]
AXF15_12065: ABC transporter ATP-binding protein [K01996]
AXF15_06545: ABC transporter ATP-binding protein [K01996]
livF (AXF15_12705): ABC transporter ATP-binding protein [K01996]
AXF15_02195: hypothetical protein [K20276]
AXF15_00800: hypothetical protein [K20276]
AXF15_10405: long-chain fatty acid--CoA ligase [K01897; EC 6.2.1.3]
AXF15_11375: long-chain fatty acid--CoA ligase [K01897; EC 6.2.1.3]
AXF15_07125: hypothetical protein [K01897; EC 6.2.1.3]
AXF15_06375: riboflavin biosynthesis protein RibD [K11752; EC 3.5.4.26, 1.1.1.193]
AXF15_09685: hypothetical protein [K09936]
AXF15_06435: hypothetical protein [K18139]
AXF15_09630: hypothetical protein [K18139]
AXF15_11965: nickel/dipeptide/oligopeptide ABC transporter substrate-binding protein [K02035]
AXF15_11970: ABC transporter permease [K02033]
AXF15_11975: ABC transporter permease [K02034]
AXF15_11980: methionine ABC transporter ATP-binding protein [K02031]
AXF15_11985: ABC transporter ATP-binding protein [K02032]
AXF15_03310: hypothetical protein [K03217]
AXF15_01090: preprotein translocase subunit SecE [K03073]
AXF15_07610: preprotein translocase subunit SecG [K03075]
AXF15_00930: preprotein translocase subunit SecY [K03076]
AXF15_08045: preprotein translocase subunit YajC [K03210]
secA (AXF15_06530): preprotein translocase subunit SecA [K03070; EC 7.4.2.8]
AXF15_08455: signal recognition particle-docking protein FtsY [K03110]
AXF15_06460: signal recognition particle [K03106; EC 3.6.5.4]

The pathway described above: Quorum sensing - Desulfomicrobium orale
KEGG pathway doa02024
Class: Cellular Processes > Cellular community - prokaryotes
